A KEGG organism pathway
Organism: Thermaerobacillus caldiproteolyticus (Prokaryotes > Bacteria > Bacilli > Thermaerobacillus)
Projected from a reference pathway through KEGG orthologs, so not all of it need apply to this organism.

Reaction sequence 1:
Step 1: Acetyl-CoA + Oxaloacetate <=> Citrate. Citrate + CoA <=> Acetyl-CoA + H2O + Oxaloacetate (R00351, EC 2.3.3.1, 2.3.3.5). Catalysed by citrate synthase: citZ (ISX45_11965).
Step 2: Citrate <=> Isocitrate. Citrate <=> cis-Aconitate + H2O (R01325, EC 4.2.1.3). Catalysed by aconitate hydratase: acnA (ISX45_04130). Then: Isocitrate <=> cis-Aconitate + H2O (R01900, EC 4.2.1.3). Catalysed by aconitate hydratase: acnA. Alternatively: Citrate <=> Isocitrate (R01324, EC 4.2.1.3). Catalysed by aconitate hydratase: acnA.
Step 3: Isocitrate => 2-Oxoglutarate. Isocitrate + NADP+ <=> Oxalosuccinate + NADPH + H+ (R01899, EC 1.1.1.42). Catalysed by isocitrate dehydrogenase: icd (ISX45_11960). Then: Oxalosuccinate <=> 2-Oxoglutarate + CO2 (R00268, EC 1.1.1.42). Catalysed by isocitrate dehydrogenase: icd. Alternatively: Isocitrate + NADP+ <=> 2-Oxoglutarate + CO2 + NADPH + H+ (R00267, EC 1.1.1.42). Catalysed by isocitrate dehydrogenase: icd.
Step 4: 2-Oxoglutarate + Enzyme N6-(lipoyl)lysine => [Dihydrolipoyllysine-residue succinyltransferase] S-succinyldihydrolipoyllysine. 2-Oxoglutarate + Thiamin diphosphate <=> 3-Carboxy-1-hydroxypropyl-ThPP + CO2 (R00621, EC 1.2.4.2). Catalysed by 2-oxoglutarate dehydrogenase E1 component: ISX45_06475. Then: 3-Carboxy-1-hydroxypropyl-ThPP + Enzyme N6-(lipoyl)lysine <=> [Dihydrolipoyllysine-residue succinyltransferase] S-succinyldihydrolipoyllysine + Thiamin diphosphate (R03316, EC 1.2.4.2). Catalysed by 2-oxoglutarate dehydrogenase E1 component: ISX45_06475. Alternatively: 2-Oxoglutarate + Enzyme N6-(lipoyl)lysine <=> [Dihydrolipoyllysine-residue succinyltransferase] S-succinyldihydrolipoyllysine + CO2 (R01700, EC 1.2.4.2). Catalysed by 2-oxoglutarate dehydrogenase E1 component: ISX45_06475.
Step 5: [Dihydrolipoyllysine-residue succinyltransferase] S-succinyldihydrolipoyllysine <=> Succinyl-CoA + Enzyme N6-(dihydrolipoyl)lysine. Succinyl-CoA + Enzyme N6-(dihydrolipoyl)lysine <=> CoA + [Dihydrolipoyllysine-residue succinyltransferase] S-succinyldihydrolipoyllysine (R02570, EC 2.3.1.61). Catalysed by 2-oxoglutarate dehydrogenase E2 component (dihydrolipoamide succinyltransferase): odhB (ISX45_06470).
Step 6: Enzyme N6-(dihydrolipoyl)lysine <=> Enzyme N6-(lipoyl)lysine. Enzyme N6-(dihydrolipoyl)lysine + NAD+ <=> Enzyme N6-(lipoyl)lysine + NADH + H+ (R07618, EC 1.8.1.4). Catalysed by dihydrolipoyl dehydrogenase: lpdA (ISX45_02565), lpdA (ISX45_08195), lpdA (ISX45_09895).
Alternative to steps 4-5: 2-Oxoglutarate <=> Succinyl-CoA. 2 Reduced ferredoxin + Succinyl-CoA + CO2 + 2 H+ <=> 2 Oxidized ferredoxin + 2-Oxoglutarate + CoA (R01197, EC 1.2.7.11, 1.2.7.3). Catalysed by 2-oxoglutarate/2-oxoacid ferredoxin oxidoreductase subunit alpha: ISX45_03775; 2-oxoglutarate/2-oxoacid ferredoxin oxidoreductase subunit beta: ISX45_03780.
Step 7: Succinyl-CoA <=> Succinate. ATP + Succinate + CoA <=> ADP + Orthophosphate + Succinyl-CoA (R00405, EC 6.2.1.5). Catalysed by succinyl-CoA synthetase alpha subunit: sucD (ISX45_03305); succinyl-CoA synthetase beta subunit: sucC (ISX45_03300).
Step 8: Succinate <=> Fumarate. Quinone + Succinate <=> Hydroquinone + Fumarate (R02164, EC 1.3.5.1). Catalysed by succinate dehydrogenase flavoprotein subunit: sdhA (ISX45_11610); succinate dehydrogenase iron-sulfur subunit: sdhB (ISX45_11605); succinate dehydrogenase cytochrome b subunit: ISX45_11615.
Step 9: Fumarate <=> (S)-Malate. (S)-Malate <=> Fumarate + H2O (R01082, EC 4.2.1.2). Catalysed by fumarate hydratase, class I: ISX45_18160.
Step 10: (S)-Malate <=> Oxaloacetate. (S)-Malate + NAD+ <=> Oxaloacetate + NADH + H+ (R00342, EC 1.1.1.37). Catalysed by malate dehydrogenase: mdh (ISX45_11955).

Reaction sequence 2:
Step 1: Pyruvate + Thiamin diphosphate => 2-(alpha-Hydroxyethyl)thiamine diphosphate. Pyruvate + Thiamin diphosphate <=> 2-(alpha-Hydroxyethyl)thiamine diphosphate + CO2 (R00014, EC 1.2.4.1). Catalysed by pyruvate dehydrogenase E1 component subunit alpha: pdhA (ISX45_02550); pyruvate dehydrogenase E1 component subunit beta: pdhB (ISX45_02555).
Step 2: 2-(alpha-Hydroxyethyl)thiamine diphosphate + Enzyme N6-(lipoyl)lysine <=> [Dihydrolipoyllysine-residue acetyltransferase] S-acetyldihydrolipoyllysine + Thiamin diphosphate (R03270, EC 1.2.4.1). Catalysed by pyruvate dehydrogenase E1 component subunit alpha: pdhA; pyruvate dehydrogenase E1 component subunit beta: pdhB.
Step 3: [Dihydrolipoyllysine-residue acetyltransferase] S-acetyldihydrolipoyllysine <=> Acetyl-CoA + Enzyme N6-(dihydrolipoyl)lysine. Acetyl-CoA + Enzyme N6-(dihydrolipoyl)lysine <=> CoA + [Dihydrolipoyllysine-residue acetyltransferase] S-acetyldihydrolipoyllysine (R02569, EC 2.3.1.12). Catalysed by pyruvate dehydrogenase E2 component (dihydrolipoyllysine-residue acetyltransferase): ISX45_02560, ISX45_04805.
Alternative to steps 1-3: Pyruvate => Acetyl-CoA. Pyruvate + CoA + NAD+ <=> Acetyl-CoA + CO2 + NADH + H+ (R00209, EC 1.2.1.104). Catalysed by pyruvate dehydrogenase E1 component subunit alpha: pdhA; pyruvate dehydrogenase E1 component subunit beta: pdhB; dihydrolipoyl dehydrogenase: lpdA; pyruvate dehydrogenase E2 component (dihydrolipoyllysine-residue acetyltransferase): ISX45_02560, ISX45_04805. Alternatively: 2 Reduced ferredoxin + Acetyl-CoA + CO2 + 2 H+ <=> 2 Oxidized ferredoxin + Pyruvate + CoA (R01196, EC 1.2.7.11). Catalysed by 2-oxoglutarate/2-oxoacid ferredoxin oxidoreductase subunit alpha: ISX45_03775; 2-oxoglutarate/2-oxoacid ferredoxin oxidoreductase subunit beta: ISX45_03780.
Step 4: Enzyme N6-(dihydrolipoyl)lysine <=> Enzyme N6-(lipoyl)lysine. Reaction R07618 (lpdA), as in step 6 of reaction sequence 1.

Further reactions:
Oxaloacetate => Phosphoenolpyruvate. ATP + Oxaloacetate <=> ADP + Phosphoenolpyruvate + CO2 (R00341, EC 4.1.1.49). Catalysed by phosphoenolpyruvate carboxykinase (ATP): pckA (ISX45_12485).
Pyruvate => Oxaloacetate. ATP + Pyruvate + HCO3- <=> ADP + Orthophosphate + Oxaloacetate (R00344, EC 6.4.1.1). Catalysed by pyruvate carboxylase: pyc (ISX45_02675).

Compounds on the reference map, across all species:
Pyruvate; Acetyl-CoA; 2-Oxoglutarate; Oxaloacetate; Succinate; Thiamin diphosphate; Phosphoenolpyruvate; Succinyl-CoA; Fumarate; (S)-Malate; Citrate; Isocitrate; cis-Aconitate; 2-(alpha-Hydroxyethyl)thiamine diphosphate; Oxalosuccinate; 3-Carboxy-1-hydroxypropyl-ThPP; Enzyme N6-(lipoyl)lysine; Enzyme N6-(dihydrolipoyl)lysine; [Dihydrolipoyllysine-residue succinyltransferase] S-succinyldihydrolipoyllysine; [Dihydrolipoyllysine-residue acetyltransferase] S-acetyldihydrolipoyllysine

Name of this pathway: Citrate cycle (TCA cycle) - Thermaerobacillus caldiproteolyticus
KEGG pathway acai00020
Class: Metabolism > Carbohydrate metabolism

The citrate cycle (TCA cycle, Krebs cycle) is an important aerobic pathway for the final steps of the oxidation of carbohydrates and fatty acids. The cycle starts with acetyl-CoA, the activated form of acetate, derived from glycolysis and pyruvate oxidation for carbohydrates and from beta oxidation of fatty acids. The two-carbon acetyl group in acetyl-CoA is transferred to the four-carbon compound of oxaloacetate to form the six-carbon compound of citrate. In a series of reactions two carbons in citrate are oxidized to CO2 and the reaction pathway supplies NADH for use in the oxidative phosphorylation and other metabolic processes. The pathway also supplies important precursor metabolites including 2-oxoglutarate. At the end of the cycle the remaining four-carbon part is transformed back to oxaloacetate. According to the genome sequence data, many organisms seem to lack genes for the full cycle, but contain genes for specific segments.

Modules complete in this genome:
Citrate cycle, first carbon oxidation, oxaloacetate => 2-oxoglutarate (M00010)
Citrate cycle, second carbon oxidation, 2-oxoglutarate => oxaloacetate (M00011)
Gluconeogenesis, oxaloacetate => fructose-6P (M00003)
Citrate cycle (TCA cycle, Krebs cycle) (M00009)
Pyruvate oxidation, pyruvate => acetyl-CoA (M00307)

Related pathways:
Glycolysis / Gluconeogenesis; Ascorbate and aldarate metabolism; Fatty acid biosynthesis; Fatty acid degradation; Oxidative phosphorylation; Arginine biosynthesis; Alanine, aspartate and glutamate metabolism; Valine, leucine and isoleucine degradation; Tyrosine metabolism; D-Amino acid metabolism; Glyoxylate and dicarboxylate metabolism
